Pectin degradation in Bacteroides coprosuis DSM 18011

Class: Glycan metabolism. Proteins placed by automatic annotation (unreviewed entries).

Sub-pathway: 2-dehydro-3-deoxy-D-gluconate from pectin
Step 4 of 5: 5-dehydro-4-deoxy-D-glucuronate isomerase (EC 5.3.1.17). Genes: kduI (Bcop_0206, F3ZPY3), kduI (Bcop_1976, F3ZSJ9)
  5-dehydro-4-deoxy-D-glucuronate = 3-deoxy-D-glycero-2,5-hexodiulosonate [RHEA:23896]
